UMP biosynthesis via de novo pathway in Maribacter hydrothermalis

Class: Pyrimidine metabolism. Proteins placed by automatic annotation (unreviewed entries).

Sub-pathway: (S)-dihydroorotate from bicarbonate
Step 1 of 3: carbamoyl-phosphate synthase (glutamine-hydrolyzing) (EC 6.3.5.5); glutaminase (EC 3.5.1.2). Genes: carA (A9200_15465, A0A1B7ZCA6)
  hydrogencarbonate + L-glutamine + 2 ATP + H2O = carbamoyl phosphate + L-glutamate + 2 ADP + phosphate + 2 H(+) [RHEA:18633]
  L-glutamine + H2O = L-glutamate + NH4(+) [RHEA:15889]
Step 2 of 3: aspartate carbamoyltransferase (EC 2.1.3.2). Genes: pyrB (A9200_16745, A0A1B7ZBQ3)
  carbamoyl phosphate + L-aspartate = N-carbamoyl-L-aspartate + phosphate + H(+) [RHEA:20013]

Sub-pathway: orotate from (S)-dihydroorotate (quinone route)
Step 1 of 1: dihydroorotate dehydrogenase (quinone) (EC 1.3.5.2). Genes: pyrD (A9200_09175, A0A1B7Z1M2)
  (S)-dihydroorotate + a quinone = orotate + a quinol [RHEA:30187]

Sub-pathway: UMP from orotate
Step 1 of 2: orotate phosphoribosyltransferase (EC 2.4.2.10). Genes: pyrE (A9200_17145, A0A1B7ZBE6)
  orotidine 5'-phosphate + diphosphate = orotate + 5-phospho-alpha-D-ribose 1-diphosphate [RHEA:10380]
Step 2 of 2: orotidine-5'-phosphate decarboxylase (EC 4.1.1.23). Genes: pyrF (A9200_08930, A0A1B7Z1D7)
  orotidine 5'-phosphate + H(+) = UMP + CO2 [RHEA:11596]
